LTV1: predicted functional interactions
Reactome functional interaction network. Organism: Homo sapiens.

LTV1 has a predicted functional interaction (classifier score) with BRIX1 (0.89), DCAF13 (0.89), DDX3X (0.89), FTSJ3 (0.92), GTPBP4 (0.89), KRR1 (0.96), MRTO4 (0.89), NIP7 (0.90), NOP14 (0.96), UTP4 (0.91), XPO1 (0.89).